One subsystem of AGORA2 Streptococcus thoraltensis DSM 12221, a genome-scale metabolic model of Streptococcus thoraltensis DSM 12221, version 2.01: 6 reactions and 6 genes.

1. Inulin degradation by beta-2->1-fructanase
   29 H2O + Chicory inulin => 29 D-Fructose + D-glucose  (cytosol)

2. a-galactosidase (stachyose), EC 3.2.1.22
   H2O + Stachyose <=> D-Galactose + Raffinose  (cytosol)
   Genes: g.29709.CDS.2205

3. Raffinose galactohydrolase, EC 3.2.1.22
   H2O + Raffinose => D-Galactose + Sucrose  (cytosol)
   Genes: g.29709.CDS.2205

4. sucrose hydrolyzing enzyme, EC 3.2.1.26
   H2O + Sucrose => D-Fructose + D-glucose  (cytosol)
   Genes: g.29709.CDS.2025

5. raffinose hydrolyzing enzyme, EC 3.2.1.26
   H2O + Raffinose => D-Fructose + Melibiose  (cytosol)
   Genes: g.29709.CDS.1634 or g.29709.CDS.1303 or g.29709.CDS.50 or g.29709.CDS.870

6. a-galactosidase (melibiose), EC 3.2.1.22
   H2O + Melibiose => D-Galactose + D-glucose  (cytosol)
   Genes: g.29709.CDS.2205

Subsystem: Plant polysaccharide degradation